Pathway: Motor proteins - Argiope bruennichi (wasp spider)
KEGG pathway abru04814
Organism: Argiope bruennichi (wasp spider) (Eukaryotes > Animals > other Arthropods > Chelicerates)
Projected from a reference pathway through KEGG orthologs, so not all of it need apply to this organism.
Class: Cellular Processes > Cell motility

Genes
  Dhc64C (129965635): dynein heavy chain, cytoplasmic-like isoform X1 [K10413]
  btv (129985220): cytoplasmic dynein 2 heavy chain 1-like [K10414]
  129972193: cytoplasmic dynein 1 intermediate chain 2-like isoform X1 [K10415]
  129962140: cytoplasmic dynein 1 intermediate chain 2-like isoform X1 [K10415]
  129975943: cytoplasmic dynein 1 light intermediate chain 1-like [K10416]
  Dlic (129976559): cytoplasmic dynein 1 light intermediate chain 2-like [K10416]
  129965737: cytoplasmic dynein 2 light intermediate chain 1-like isoform X1 [K10417]
  129985032: dynein light chain 1, cytoplasmic [K10418]
  robl (129963078): dynein light chain roadblock-type 2-like [K10419]
  129963941: dynein light chain roadblock-type 2-like isoform X1 [K10419]
  129971277: dynein light chain Tctex-type 1-like [K10420]
  129961575: dynein light chain Tctex-type 1-like [K10420]
  129972725: dynein light chain Tctex-type 1-like [K10420]
  Dhc36C (129983797): dynein axonemal heavy chain 7-like [K10408]
  129988983: dynein axonemal heavy chain 7-like [K10408]
  Dhc93AB (129971796): dynein beta chain, ciliary-like [K10408]
  129971809: dynein axonemal heavy chain 3-like [K10408]
  129962948: dynein axonemal heavy chain 2-like [K10408]
  129965390: dynein axonemal heavy chain 8-like isoform X1 [K10408]
  129965553: dynein axonemal heavy chain 5-like [K10408]
  129971252: dynein axonemal intermediate chain 1-like [K10409]
  129972080: dynein axonemal intermediate chain 1-like [K10409]
  129961865: dynein intermediate chain 3, ciliary-like [K11143]
  129965688: dynein intermediate chain 3, ciliary-like [K11143]
  129966655: dynein axonemal intermediate chain 3-like [K24722]
  129957593: dynein axonemal intermediate chain 4-like [K24723]
  129959306: axonemal dynein light intermediate polypeptide 1-like isoform X1 [K10410]
  129962185: 33 kDa inner dynein arm light chain, axonemal-like [K10410]
  129981945: dynein axonemal light chain 4-like isoform X1 [K10412]
  DCTN1-p150 (129985347): dynactin subunit 1-like [K04648]
  DCTN2-p50 (129981045): dynactin subunit 2-like [K10424]
  DCTN3-p24 (129975060): dynactin subunit 3-like [K10425]
  DCTN4-p62 (129971404): dynactin subunit 4-like [K10426]
  DCTN5-p25 (129968162): dynactin subunit 5-like [K10427]
  DCTN6-p27 (129963001): dynactin subunit 6-like [K10428]
  Arp1 (129965955): beta-centractin [K16575]
  Arp10 (129972756): actin-related protein 10-like [K16576]
  cpa (129960115): F-actin-capping protein subunit alpha-like [K10364]
  cpb (129968486): F-actin-capping protein subunit beta [K10365]
  129966633: bicaudal D-related protein homolog [K16756]
  129969214: bicaudal D-related protein homolog isoform X1 [K16756]
  hook (129958861): protein Hook homolog 3-like [K16536]
  129968666: tubulin alpha-1A chain [K07374]
  129971397: tubulin alpha-2/alpha-4 chain [K07374]
  129972808: tubulin alpha chain-like [K07374]
  129962571: tubulin alpha-1C chain-like [K07374]
  129976437: tubulin alpha chain, testis-specific-like [K07374]
  129976512: tubulin alpha chain, testis-specific-like [K07374]
  129978379: tubulin alpha chain [K07374]
  129965493: tubulin alpha-1A chain-like isoform X1 [K07374]
  129966791: tubulin beta chain-like [K07375]
  129968165: tubulin beta-4B chain [K07375]
  129988168: tubulin beta chain-like [K07375]
  129988180: tubulin beta chain [K07375]
  129960435: tubulin beta chain-like [K07375]
  129976424: tubulin beta chain-like [K07375]
  129988197: tubulin gamma-1 chain [K10389]
  129990375: tubulin delta chain-like [K10390]
  129960045: tubulin epsilon chain-like [K10391]
  129963135: kinesin heavy chain-like isoform X1 [K10396; EC 5.6.1.3]
  129963884: kinesin heavy chain-like [K10396; EC 5.6.1.3]
  129958078: kinesin light chain-like [K10407]
  Klc (129971168): kinesin light chain-like isoform X1 [K10407]
  Klp64D (129981028): kinesin-like protein KIF3A [K10394]
  129957039: kinesin-like protein KIF3B [K20196]
  Kap3 (129988235): kinesin-associated protein 3-like [K25388]
  129976064: kinesin-like protein KIF17 isoform X1 [K20198]
  unc-104 (129955676): kinesin-like protein unc-104 isoform X1 [K10392]
  Khc-73 (129968895): kinesin-like protein KIF13A isoform X1 [K17914]
  129961060: chromosome-associated kinesin KIF4-like [K10395]
  129990966: kinesin-like protein KIF21B [K24185]
  129963174: kinesin-like protein KIF21A isoform X1 [K24185]
  Klp61F (129988190): kinesin-like protein KIF11-B [K10398]
  129960431: kinesin-like protein KIF11 isoform X1 [K10398]
  pav (129968809): kinesin-like protein KIF23 [K17387]
  129959798: kinesin-like protein KIF19 [K26157]
  129966099: kinesin-like protein KIF12 isoform X1 [K10399]
  Klp10A (129972106): kinesin-like protein KIF2A isoform X1 [K10393]
  129971589: carboxy-terminal kinesin 2-like isoform X1 [K10405; EC 5.6.1.4]
  Myo31DF (129957398): unconventional myosin-Id-like [K10356]
  129963131: unconventional myosin-Ic-like isoform X1 [K10356]
  129976617: unconventional myosin-Ia-like [K10356]
  129964814: unconventional myosin-Ie-like isoform X1 [K10356]
  ninaC (129957655): neither inactivation nor afterpotential protein C-like [K08834; EC 2.7.11.1]
  didum (129971579): unconventional myosin-Va-like isoform X1 [K10357]
  jar (129959539): unconventional myosin-VI-like [K10358]
  ck (129958169): myosin-VIIa-like [K10359]
  Myo10A (129975715): unconventional myosin-XV-like isoform X1 [K10361]
  Mhcl (129959983): unconventional myosin-XVIIIa-like isoform X1 [K10362]
  129981640: myosin heavy chain, muscle-like isoform X1 [K17751]
  129968170: myosin heavy chain, muscle-like isoform X1 [K17751]
  129968794: myosin heavy chain, non-muscle-like [K10352]
  zip (129988395): myosin heavy chain, non-muscle-like isoform X1 [K10352]
  Mlc-c (129965573): myosin-2 essential light chain-like [K12751]
  129958646: myosin regulatory light chain 12A-like [K12755]
  129975885: myosin regulatory light polypeptide 9-like [K12755]
  sqh (129969467): myosin regulatory light polypeptide 9-like [K12757]
  129988208: actin, clone 403-like [K05692]
  129988389: actin, clone 403 [K05692]
  129980871: actin, clone 403-like [K05692]
  129966586: troponin T-like isoform X1 [K12046]
  129961011: troponin T, skeletal muscle-like [K12046]
  129966587: troponin I-like isoform X1 [K12044]
  129973012: tropomyosin-like isoform X1 [K10373]
  129975927: tropomyosin isoform X1 [K10373]
